Organism: Kitasatospora kifunensis. Proteins placed by automatic annotation (unreviewed entries).

Member: 5-amino-6-(D-ribitylamino)uracil--L-tyrosine 4-hydroxyphenyl transferase (EC 2.5.1.147); 7,8-didemethyl-8-hydroxy-5-deazariboflavin synthase (EC 4.3.1.32). Genes: FHR34_003001 (A0A7W7R2I7)
  5-amino-6-(D-ribitylamino)uracil + L-tyrosine + S-adenosyl-L-methionine = 5-amino-5-(4-hydroxybenzyl)-6-(D-ribitylimino)-5,6-dihydrouracil + 2-iminoacetate + 5'-deoxyadenosine + L-methionine + H(+) [RHEA:55200]
  5-amino-5-(4-hydroxybenzyl)-6-(D-ribitylimino)-5,6-dihydrouracil + S-adenosyl-L-methionine = 7,8-didemethyl-8-hydroxy-5-deazariboflavin + 5'-deoxyadenosine + L-methionine + NH4(+) + H(+) [RHEA:55204]

Pathway: coenzyme F0 biosynthesis (cofactor biosynthesis) in Kitasatospora kifunensis.
